Polypeptide chain elongation in Alienimonas californiensis

Class: Protein biosynthesis. Proteins placed by automatic annotation (unreviewed entries).

Other members. Genes: efp (CA12_09070, A0A517P631)
